Cell cycle organisation > mitosis and meiosis > chromatin condensation > condensin I complex > component CAP-H
Erigeron canadensis, MapMan bin assignment (PLAZA 5.0)

Identifier: 13.3.1.2.3
Parent bin: Cell cycle organisation > mitosis and meiosis > chromatin condensation > condensin I complex

Genes assigned to this bin (2):
- ECA236G1051
- ECA240G1119
